# Protein modification > phosphorylation > protein aspartate phosphatase superfamily > FCP phosphatase families > subcluster H/CPL3-4 phosphatase

Organism: Arabidopsis thaliana
Source: MapMan bin assignment (PLAZA 5.0)

Genes assigned to this bin (12):
- AT1G20320 (Haloacid dehalogenase-like hydrolase (HAD) superfamily protein)
- AT2G04930 (Haloacid dehalogenase-like hydrolase (HAD) superfamily protein)
- AT1G43610 (Haloacid dehalogenase-like hydrolase (HAD) superfamily protein)
- AT5G54210 (Haloacid dehalogenase-like hydrolase (HAD) superfamily protein)
- CPL5 (RNA polymerase II carboxy-terminal domain phosphatase-like protein)
- AT5G23470 (Haloacid dehalogenase-like hydrolase (HAD) superfamily protein)
- AT3G17550 (Haloacid dehalogenase-like hydrolase (HAD) superfamily protein)
- CPL3
- AT1G43600 (Haloacid dehalogenase-like hydrolase (HAD) superfamily protein)
- AT3G19595 (Haloacid dehalogenase-like hydrolase (HAD) superfamily protein)
- CPL4 (C-terminal domain phosphatase-like 4)
- AT2G02290 (Haloacid dehalogenase-like hydrolase (HAD) superfamily protein)

Identifier: 18.4.26.1.6
Parent bin: Protein modification > phosphorylation > protein aspartate phosphatase superfamily > FCP phosphatase families
